Organism: Zea mays
Source: MapMan bin assignment (MapMan store resource 537)

Genes assigned to this bin (1):
- LOC103635172 (protein HASTY 1)

MapMan bin: RNA processing > RNA export > receptor-mediated nuclear transport > nuclear transport receptor activities > snRNA transport karyopherin (XPO5)
Identifier: 16.3.1.1.2
Parent bin: RNA processing > RNA export > receptor-mediated nuclear transport > nuclear transport receptor activities
